Glycolysis/gluconeogenesis in Bifidobacterium choerinum DSM 20434
Subsystem of AGORA2 Bifidobacterium choerinum DSM 20434, a genome-scale metabolic model of Bifidobacterium choerinum DSM 20434, version 2.01. It holds 16 reactions and 17 genes.

- Ethanol + NAD+ ⇌ Acetaldehyde + H+ + NADH in the cytosol. alcohol dehydrogenase (ethanol) (EC 1.1.1.1, 1.1.1.71), encoded by K312_RS0104720 or K312_RS0101290 or K312_RS0107525.
- D-Glycerate 2-phosphate ⇌ H2O + Phosphoenolpyruvate in the cytosol. Enolase (EC 4.2.1.11), encoded by K312_RS0106180.
- ADP + H+ + Phosphoenolpyruvate → ATP + Pyruvate in the cytosol. Pyruvate Kinase (EC 2.7.1.40), encoded by K312_RS0106345.
- L-lactate + NAD+ ⇌ H+ + NADH + Pyruvate in the cytosol. L-Lactate Dehydrogenase (EC 1.1.1.27), encoded by K312_RS0105045 or K312_RS0102845.
- ATP + D-glucose → ADP + D-Glucose 6-phosphate + H+ in the cytosol. Hexokinase (D-Glucose:ATP) (EC 2.7.1.1, 2.7.1.2), no gene assigned.
- D-Glucose 6-phosphate ⇌ beta-D-glucose 6-phosphate in the cytosol. alpha-D-Glucose 6-phosphate ketol-isomerase (EC 5.3.1.9), encoded by K312_RS0105240.
- beta-D-glucose 6-phosphate ⇌ D-Fructose 6-phosphate in the cytosol. beta-D-Glucose 6-phosphate ketol-isomerase (EC 5.3.1.9), encoded by K312_RS0105240.
- ATP + D-Fructose 6-phosphate → ADP + D-Fructose 1,6-bisphosphate + H+ in the cytosol. Phosphofructokinase (EC 2.7.1.11), no gene assigned.
- D-Fructose 1,6-bisphosphate ⇌ Dihydroxyacetone phosphate + Glyceraldehyde 3-phosphate in the cytosol. Fructose-Bisphosphate Aldolase (EC 4.1.2.13), encoded by K312_RS0107510.
- Dihydroxyacetone phosphate ⇌ Glyceraldehyde 3-phosphate in the cytosol. Triose-Phosphate Isomerase (EC 5.3.1.1), encoded by K312_RS0106630.
- Glyceraldehyde 3-phosphate + NAD+ + phosphate ⇌ 3-Phospho-D-glyceroyl phosphate + H+ + NADH in the cytosol. Glyceraldehyde-3-Phosphate Dehydrogenase (EC 1.2.1.12, 1.2.1.59), encoded by K312_RS0102545.
- 3-Phospho-D-glycerate + ATP ⇌ 3-Phospho-D-glyceroyl phosphate + ADP in the cytosol. Phosphoglycerate Kinase (EC 2.7.2.3), encoded by K312_RS0106635.
- D-Glucose 6-phosphate ⇌ D-Fructose 6-phosphate in the cytosol. Glucose-6-Phosphate Isomerase (EC 5.3.1.9), encoded by K312_RS0105240.
- D-Glucose 1-phosphate ⇌ D-Glucose 6-phosphate in the cytosol. Phosphoglucomutase (EC 5.4.2.2, 5.4.2.5, 5.4.2.8), encoded by K312_RS0104480 or K312_RS0106270.
- dihydrolipoamide + NAD+ → H+ + lipoamide + NADH in the cytosol. pyruvate dehydrogenase (dihydrolipoamide dehydrogenase) (EC 1.8.1.4), encoded by K312_RS0103995.
- D-Glycerate 2-phosphate ⇌ 3-Phospho-D-glycerate in the cytosol. Phosphoglycerate Mutase (EC 5.4.2.1, 5.4.2.11, 5.4.2.12), encoded by K312_RS0104215 or K312_RS0104375.

Genes: K312_RS0104720, K312_RS0101290, K312_RS0107525, K312_RS0106180, K312_RS0107510, K312_RS0105240, K312_RS0102545, K312_RS0105045, K312_RS0102845, K312_RS0103995, K312_RS0106635, K312_RS0104215, K312_RS0104375, K312_RS0104480, K312_RS0106270, K312_RS0106345, K312_RS0106630